A KEGG organism pathway
Organism: Endozoicomonas montiporae (Prokaryotes > Bacteria > other Gammaproteobacteria > Endozoicomonas)
Derived from the reference map by orthology, which does not show that the pathway is active here.

## Reactions
* dTDP-4-dehydro-beta-L-rhamnose => dTDP-L-rhamnose. dTDP-L-rhamnose + NADP+ <=> dTDP-4-dehydro-beta-L-rhamnose + NADPH + H+ (R02777, EC 1.1.1.133). Catalysed by dTDP-4-dehydrorhamnose reductase: rfbD (EZMO1_0922).

The pathway described above: Polyketide sugar unit biosynthesis - Endozoicomonas montiporae
KEGG pathway emp00523
Class: Metabolism > Metabolism of terpenoids and polyketides
